Organism: Carpinus fangiana
Source: MapMan bin assignment (PLAZA 5.0)

Genes assigned to this bin (11):
Cfa000188, Cfa003987, Cfa004030, Cfa004463, Cfa005547, Cfa006588, Cfa012216, Cfa015606, Cfa015961, Cfa020312, Cfa026047

MapMan bin: Protein modification > phosphorylation > STE protein kinase superfamily > protein kinase (MAP3K-MEKK)
Identifier: 18.4.2.2
Parent bin: Protein modification > phosphorylation > STE protein kinase superfamily
